A KEGG organism pathway
Organism: Arthrobacter agilis (Prokaryotes > Bacteria > Actinomycetota > Arthrobacter)
Genes are placed on KEGG's reference pathway by orthology. The organism may not use every step.
Only part of this genome's gene assignments is listed here.

Reactions:
* 4-Methylcatechol => 2-Hydroxy-5-methyl-cis,cis-muconic semialdehyde. 4-Methylcatechol + Oxygen <=> 2-Hydroxy-5-methyl-cis,cis-muconic semialdehyde (R05295, EC 1.13.11.2). Catalysed by catechol 2,3-dioxygenase: catE (NCTC2676_1_01677).
* 2,3-Dihydroxytoluene => 2-Hydroxy-6-keto-2,4-heptadienoate. 2,3-Dihydroxytoluene + Oxygen <=> 2-Hydroxy-6-keto-2,4-heptadienoate (R04089, EC 1.13.11.2). Catalysed by catechol 2,3-dioxygenase: catE.

The pathway described above: Xylene degradation - Arthrobacter agilis
KEGG pathway aagi00622
Class: Metabolism > Xenobiotics biodegradation and metabolism
